Formaldehyde degradation in Aspergillus fijiensis CBS 313.89

Class: One-carbon metabolism. Proteins placed by automatic annotation (unreviewed entries).

Sub-pathway: formate from formaldehyde (glutathione route)
Step 1 of 3: S-(hydroxymethyl)glutathione synthase (EC 4.4.1.22). Genes: BO72DRAFT_445607 (A0A8G1RXU1)
  S-(hydroxymethyl)glutathione = glutathione + formaldehyde [RHEA:22488]
